IMP biosynthesis via salvage pathway in Nostocoides japonicum T1-X7

Class: Purine metabolism. Proteins placed by automatic annotation (unreviewed entries).

Sub-pathway: IMP from hypoxanthine
Step 1 of 1: hypoxanthine phosphoribosyltransferase (EC 2.4.2.8). Genes: hprT (BN12_910002, A0A077M8P3)
  GMP + diphosphate = guanine + 5-phospho-alpha-D-ribose 1-diphosphate [RHEA:25424]
  IMP + diphosphate = hypoxanthine + 5-phospho-alpha-D-ribose 1-diphosphate [RHEA:17973]
